Phospholipid metabolism in Anaerocolumna chitinilytica

Class: Lipid metabolism. Proteins placed by automatic annotation (unreviewed entries).

Member: acyl phosphate:glycerol-3-phosphate acyltransferase (EC 2.3.1.275). Genes: plsY (bsdcttw_28210, A0A7I8DN14)
  an acyl phosphate + sn-glycerol 3-phosphate = a 1-acyl-sn-glycero-3-phosphate + phosphate [RHEA:34075]
Member: phosphate acyltransferase (EC 2.3.1.274). Genes: plsX (bsdcttw_28560, A0A7I8DRR5)
  a fatty acyl-[ACP] + phosphate = an acyl phosphate + holo-[ACP] [RHEA:42292]
